DNA damage response > interstrand crosslink (ICL) repair
Arabidopsis thaliana, MapMan bin assignment (MapMan store resource 532)

Identifier: 14.8
Parent bin: DNA damage response
Child terms with annotated genes: DNA damage response > interstrand crosslink (ICL) repair > repair factor (SNM) (1); DNA damage response > interstrand crosslink (ICL) repair > dsDNA helicase (FANCJ) (2)

DNA damage response > interstrand crosslink (ICL) repair > repair factor (SNM) (1):
- SNM1 (DNA repair metallo-beta-lactamase family protein)

DNA damage response > interstrand crosslink (ICL) repair > dsDNA helicase (FANCJ) (2):
AT1G20720 AT1G20750
